A KEGG organism pathway
Organism: Sulfuricaulis limicola (Prokaryotes > Bacteria > other Gammaproteobacteria > Sulfuricaulis)
Projected from a reference pathway through KEGG orthologs, so not all of it need apply to this organism.

Reaction sequence 1 (genes listed for only part of it)
1) Pyruvate => (R)-2-Methylmalate. Reaction R07399. No gene is listed for this step.
2) (R)-2-Methylmalate <=> 2-Methylmaleate. (R)-2-Methylmalate <=> 2-Methylmaleate + H2O (R03896, EC 4.2.1.35). Catalysed by 3-isopropylmalate/(R)-2-methylmalate dehydratase large subunit: SCL_1891; 3-isopropylmalate/(R)-2-methylmalate dehydratase small subunit: SCL_1890.
3) 2-Methylmaleate <=> D-erythro-3-Methylmalate. 2-Methylmaleate + H2O <=> D-erythro-3-Methylmalate (R03898, EC 4.2.1.35). Catalysed by 3-isopropylmalate/(R)-2-methylmalate dehydratase large subunit: SCL_1891; 3-isopropylmalate/(R)-2-methylmalate dehydratase small subunit: SCL_1890.
4) D-erythro-3-Methylmalate <=> 2-Oxobutanoate. 2-Oxobutanoate + CO2 + NADH + H+ <=> D-erythro-3-Methylmalate + NAD+ (R00994, EC 1.1.1.85). Catalysed by 3-isopropylmalate dehydrogenase: SCL_1889.

Further reactions
  Pyruvate => (S)-2-Acetolactate. (S)-2-Acetolactate + CO2 <=> 2 Pyruvate (R00226, EC 2.2.1.6). Catalysed by acetolactate synthase I/II/III large subunit: SCL_0853; acetolactate synthase I/III small subunit: SCL_0854.
  Itaconate <=> Itaconyl-CoA. ATP + Itaconate + CoA <=> ADP + Orthophosphate + Itaconyl-CoA (R02404, EC 6.2.1.5). Catalysed by succinyl-CoA synthetase alpha subunit: SCL_1954; succinyl-CoA synthetase beta subunit: SCL_1955.

This pathway is C5-Branched dibasic acid metabolism - Sulfuricaulis limicola.
KEGG pathway slim00660
Class: Metabolism > Carbohydrate metabolism
